UMP biosynthesis via de novo pathway in Dyella dinghuensis

Class: Pyrimidine metabolism. Proteins placed by automatic annotation (unreviewed entries).

Sub-pathway: (S)-dihydroorotate from bicarbonate
Step 1 of 3: carbamoyl-phosphate synthase (glutamine-hydrolyzing) (EC 6.3.5.5); glutaminase (EC 3.5.1.2). Genes: carA (EKH79_04455, A0A3S0PHQ9)
  hydrogencarbonate + L-glutamine + 2 ATP + H2O = carbamoyl phosphate + L-glutamate + 2 ADP + phosphate + 2 H(+) [RHEA:18633]
  L-glutamine + H2O = L-glutamate + NH4(+) [RHEA:15889]
Step 1 of 3: carbamoyl-phosphate synthase (glutamine-hydrolyzing) (EC 6.3.5.5); carbamoyl-phosphate synthase (ammonia) (EC 6.3.4.16). Genes: carB (EKH79_04450, A0A3S0QYH5)
  hydrogencarbonate + L-glutamine + 2 ATP + H2O = carbamoyl phosphate + L-glutamate + 2 ADP + phosphate + 2 H(+) [RHEA:18633]
  hydrogencarbonate + NH4(+) + 2 ATP = carbamoyl phosphate + 2 ADP + phosphate + 2 H(+) [RHEA:18029]
Step 2 of 3: aspartate carbamoyltransferase (EC 2.1.3.2). Genes: pyrB (EKH79_16125, A0A432LQG0)
  carbamoyl phosphate + L-aspartate = N-carbamoyl-L-aspartate + phosphate + H(+) [RHEA:20013]

Sub-pathway: orotate from (S)-dihydroorotate (quinone route)
Step 1 of 1: dihydroorotate dehydrogenase (quinone) (EC 1.3.5.2). Genes: pyrD (EKH79_01610, A0A3S0RG51)
  (S)-dihydroorotate + a quinone = orotate + a quinol [RHEA:30187]

Sub-pathway: UMP from orotate
Step 1 of 2: orotate phosphoribosyltransferase (EC 2.4.2.10). Genes: pyrE (EKH79_14240, A0A3S0RCJ6)
  orotidine 5'-phosphate + diphosphate = orotate + 5-phospho-alpha-D-ribose 1-diphosphate [RHEA:10380]
Step 2 of 2: orotidine-5'-phosphate decarboxylase (EC 4.1.1.23). Genes: pyrF (EKH79_08130, A0A432LSS9)
  orotidine 5'-phosphate + H(+) = UMP + CO2 [RHEA:11596]
